Organism: Reinekea thalattae. Proteins placed by automatic annotation (unreviewed entries).

Other members. Genes: nifE (FME95_00290, A0A5C8Z4N1), nifB (FME95_00105, A0A5C8Z6T4), nifN (FME95_00285, A0A5C8Z6Y9)

Pathway: Fe-Mo cofactor biosynthesis (cofactor biosynthesis) in Reinekea thalattae.
